Organism: Coffea canephora
Source: PlantRegMap
Method: promoter scan with the factor's binding motif, no further support

Genes with the motif in their promoter (264):
Cc10_g04480, Cc00_g29520, Cc00_g25780, Cc02_g17960, Cc02_g09990, Cc04_g01190, Cc10_g07730, Cc01_g17800, Cc09_g08020, Cc01_g16730, Cc02_g37270, Cc11_g11450, Cc00_g04990, Cc00_g22820, Cc06_g07380, Cc05_g08720, Cc08_g16080, Cc09_g06310, Cc02_g18630, Cc10_g01910, Cc03_g12760, Cc06_g22760, Cc02_g37760, Cc00_g15700, Cc00_g19910,
Cc11_g06340, Cc05_g16180, Cc04_g02710, Cc00_g05960, Cc11_g01750, Cc00_g12280, Cc11_g04410, Cc06_g22320, Cc06_g06240, Cc09_g01260, Cc00_g00110, Cc11_g09930, Cc03_g09890, Cc06_g00810, Cc00_g24830, Cc04_g12940, Cc02_g05640, Cc02_g29910, Cc06_g10510, Cc10_g04640, Cc01_g17810, Cc07_g10030, Cc00_g33420, Cc01_g00390, Cc00_g25650,
Cc06_g09120, Cc00_g23940, Cc06_g23340, Cc11_g01680, Cc03_g12790, Cc01_g12990, Cc11_g17030, Cc02_g08360, Cc06_g16290, Cc05_g07170, Cc02_g30930, Cc02_g36520, Cc06_g12370, Cc11_g13950, Cc11_g07830, Cc02_g31140, Cc01_g03250, Cc11_g16760, Cc01_g11030, Cc00_g24570, Cc03_g13260, Cc02_g25900, Cc02_g28290, Cc01_g15300, Cc08_g14630,
Cc06_g10790, Cc02_g05210, Cc00_g32390, Cc04_g12690, Cc04_g00870, Cc01_g06530, Cc00_g21380, Cc05_g01980, Cc07_g00970, Cc09_g10230, Cc00_g20220, Cc04_g05950, Cc05_g13540, Cc04_g13690, Cc06_g13880, Cc00_g01990, Cc02_g04930, Cc05_g10530, Cc01_g00520, Cc02_g02910, Cc11_g03550, Cc08_g12250, Cc07_g17270, Cc04_g12410, Cc06_g13350,
Cc04_g00730, Cc03_g15590, Cc03_g13170, Cc01_g17080, Cc09_g03560, Cc02_g12290, Cc07_g02560, Cc06_g02380, Cc08_g01990, Cc02_g27660, Cc06_g22250, Cc10_g08780, Cc00_g16340, Cc06_g02670, Cc11_g17040, Cc06_g05240, Cc02_g38920, Cc11_g16660, Cc08_g04430, Cc01_g18120, Cc00_g18700, Cc03_g03110, Cc02_g11120, Cc00_g26460, Cc11_g17150,
Cc00_g33010, Cc10_g07060, Cc04_g02500, Cc11_g09470, Cc02_g26950, Cc01_g17790, Cc00_g12340, Cc02_g08180, Cc11_g02600, Cc08_g16500, Cc06_g02390, Cc11_g10420, Cc05_g15940, Cc01_g17450, Cc01_g07680, Cc01_g08000, Cc06_g00380, Cc02_g29170, Cc11_g01640, Cc08_g16430, Cc02_g36810, Cc07_g12680, Cc02_g06430, Cc02_g23720, Cc02_g02310,
Cc05_g01360, Cc11_g07500, Cc00_g19900, Cc00_g25990, Cc00_g29190, Cc04_g01250, Cc00_g16970, Cc07_g02950, Cc02_g30890, Cc06_g01210, Cc01_g17750, Cc02_g04160, Cc00_g26220, Cc06_g02450, Cc03_g12490, Cc01_g18210, Cc11_g10740, Cc02_g08550, Cc02_g14040, Cc04_g07670, Cc06_g03300, Cc05_g04350, Cc03_g05210, Cc07_g04680, Cc00_g29120,
Cc08_g04420, Cc02_g01160, Cc00_g30460, Cc05_g12410, Cc01_g00470, Cc02_g12570, Cc05_g08570, Cc03_g03000, Cc10_g10990, Cc00_g19310, Cc11_g06830, Cc10_g13260, Cc02_g29990, Cc02_g32000, Cc01_g20770, Cc10_g03700, Cc01_g11420, Cc00_g17900, Cc05_g06560, Cc04_g09650, Cc04_g17060, Cc06_g19620, Cc06_g04490, Cc09_g04210, Cc02_g28440,
Cc07_g17280, Cc10_g03110, Cc03_g09690, Cc01_g18020, Cc02_g03090, Cc04_g09460, Cc03_g13550, Cc02_g15820, Cc00_g34690, Cc11_g17330, Cc05_g13510, Cc07_g10420, Cc01_g19240, Cc04_g13300, Cc08_g16780, Cc02_g18850, Cc03_g13720, Cc03_g13380, Cc01_g01610, Cc05_g13220, Cc08_g10880, Cc11_g09210, Cc11_g02540, Cc09_g04820, Cc08_g16230,
Cc01_g00010, Cc04_g06650, Cc04_g10180, Cc05_g01070, Cc06_g03460, Cc02_g11220, Cc05_g15800, Cc07_g02720, Cc02_g35710, Cc02_g38020, Cc08_g09820, Cc08_g09070, Cc09_g06870, Cc00_g21440, Cc02_g28340, Cc01_g05440, Cc06_g00880, Cc11_g11860, Cc08_g11350, Cc09_g08960, Cc06_g09590, Cc11_g02960, Cc06_g02710, Cc09_g04430, Cc03_g04740,
Cc07_g00960, Cc11_g10590, Cc02_g34110, Cc01_g19810, Cc00_g22450, Cc01_g01040, Cc02_g28080, Cc02_g18860, Cc05_g15950, Cc04_g12200, Cc05_g01700, Cc01_g01600, Cc00_g24560, Cc06_g12540

Regulon: Cc00_g12260 targets
